Tyrosine metabolism in Gardnerella swidsinskii
Subsystem of 2792979.9 (emmamglass/bacterialvaginosis_interactions), a genome-scale metabolic model of Gardnerella swidsinskii. It holds 5 reactions and 4 genes.
The model file names no subsystems; reactions are grouped by the subsystem or pathway that their identifiers have in BiGG, VMH, KEGG or MetaCyc, so a group may be only a fragment of its pathway.
Identifiers like mtv:RVBD_0781 are KEGG genes, often of other species, which seem to stand in for this genome's matching genes.

- L-Dopa + O2 → 4-(L-Alanin-3-yl)-2-hydroxy-cis,cis-muconate 6-semialdehyde + H+ in the cytosol. 3,4-Dihydroxy-L-Phenylalanine:Oxygen 4,5-Oxidoreductase (Recyclizing) (EC 1.13.11.-, 1.13.11.29), encoded by mtv:RVBD_0781.
- 3,4-Dihydroxymandelaldehyde + NADH + H+ ⇌ 3,4-Dihydroxyphenylethyleneglycol + NAD in the cytosol. 3,4-Dihydroxyphenylglycolaldehyde Reductase (EC 1.1.1.1), encoded by gva:HMPREF0424_0254.
- 5-Carboxy-2-oxohept-3-enedioate + H+ → 2-Hydroxyhepta-2,4-dienedioate + CO2 in the cytosol. 5-Oxopent-3-ene-1,2,5-tricarboxylate carboxy-lyase (EC 4.1.1.68), encoded by aad:TC41_0457.
- 2-Oxohept-3-enedioate ⇌ 2-Hydroxyhepta-2,4-dienedioate in the cytosol. rxn02885 (EC 5.3.2.M1, 5.3.3.-), encoded by aad:TC41_0457.
- p-hydroxyphenylpyruvate → 4-Hydroxy-enol-phenylpyruvate in the cytosol. 3-(4-Hydroxyphenyl)pyruvate keto-enol-isomerase (EC 5.3.2.1), encoded by pmf:P9303_17651.